DUMP biosynthesis in Actibacterium atlanticum

Class: Pyrimidine metabolism. Proteins placed by automatic annotation (unreviewed entries).

Sub-pathway: dUMP from dCTP (dUTP route)
Step 2 of 2: dUTP diphosphatase (EC 3.6.1.23). Genes: dut (ATO10_04872, A0A058ZMS2)
  dUTP + H2O = dUMP + diphosphate + H(+) [RHEA:10248]
